Ubiquinone and other terpenoid-quinone biosynthesis - Limnobacter thiooxidans
KEGG pathway lto00130
Organism: Limnobacter thiooxidans (Prokaryotes > Bacteria > Betaproteobacteria > Limnobacter)
Genes are placed on KEGG's reference pathway by orthology. The organism may not use every step.
Class: Metabolism > Metabolism of cofactors and vitamins

Ubiquinone biosynthesis, prokaryotes, chorismate (+ polyprenyl-PP) => ubiquinol (module M00117, complete in this genome):
(1) Chorismate <=> 4-Hydroxybenzoate. 4-Hydroxybenzoate + Pyruvate <=> Chorismate (R01302, EC 4.1.3.40). Catalysed by chorismate lyase: RGQ30_05490.
(2) 4-Hydroxybenzoate + all-trans-Polyprenyl diphosphate => 4-Hydroxy-3-polyprenylbenzoate. all-trans-Polyprenyl diphosphate + 4-Hydroxybenzoate <=> 4-Hydroxy-3-polyprenylbenzoate + Diphosphate (R05000, EC 2.5.1.39). Catalysed by 4-hydroxybenzoate polyprenyltransferase: ubiA (RGQ30_08530).
(3) 4-Hydroxy-3-polyprenylbenzoate => 2-Polyprenylphenol. 2-Polyprenylphenol + CO2 <=> 4-Hydroxy-3-polyprenylbenzoate (R04985, EC 4.1.1.98). Catalysed by 4-hydroxy-3-polyprenylbenzoate decarboxylase: RGQ30_06760; flavin prenyltransferase: RGQ30_03760.
(4) 2-Polyprenylphenol => 2-Polyprenyl-6-hydroxyphenol. 2-Polyprenylphenol + NADPH + H+ + Oxygen <=> 2-Polyprenyl-6-hydroxyphenol + NADP+ + H2O (R08768, EC 1.14.13.240). Catalysed by 2-polyprenylphenol 6-hydroxylase: RGQ30_04430.
(5) 2-Polyprenyl-6-hydroxyphenol => 2-Polyprenyl-6-methoxyphenol. 2-Polyprenyl-6-hydroxyphenol + S-Adenosyl-L-methionine <=> 2-Polyprenyl-6-methoxyphenol + S-Adenosyl-L-homocysteine (R08769, EC 2.1.1.222). Catalysed by 2-polyprenyl-6-hydroxyphenyl methylase / 3-demethylubiquinone-9 3-methyltransferase: RGQ30_08280.
(6) 2-Polyprenyl-6-methoxyphenol => 2-Methoxy-6-all-trans-polyprenyl-1,4-benzoquinol. 2-Polyprenyl-6-methoxyphenol + Oxygen <=> 2-Methoxy-6-all-trans-polyprenyl-1,4-benzoquinol + H2O (R12658, EC 1.14.13.-). Catalysed by 2-octaprenyl-6-methoxyphenol hydroxylase: RGQ30_06530.
(7) 2-Methoxy-6-all-trans-polyprenyl-1,4-benzoquinol => 5-Methoxy-2-methyl-3-(all-trans-polyprenyl)benzene-1,4-diol. S-Adenosyl-L-methionine + 2-Methoxy-6-all-trans-polyprenyl-1,4-benzoquinol <=> S-Adenosyl-L-homocysteine + 5-Methoxy-2-methyl-3-(all-trans-polyprenyl)benzene-1,4-diol (R09737, EC 2.1.1.201). Catalysed by demethylmenaquinone methyltransferase / 2-methoxy-6-polyprenyl-1,4-benzoquinol methylase: ubiE (RGQ30_23990).
(8) 5-Methoxy-2-methyl-3-(all-trans-polyprenyl)benzene-1,4-diol => 3-Demethylubiquinol. 5-Methoxy-2-methyl-3-(all-trans-polyprenyl)benzene-1,4-diol + Reduced acceptor + Oxygen <=> 3-Demethylubiquinol + Acceptor + H2O (R12067, EC 1.14.99.60). Catalysed by 3-demethoxyubiquinol 3-hydroxylase: coq7 (RGQ30_07610), RGQ30_21380.
(9) 3-Demethylubiquinol => Ubiquinol. S-Adenosyl-L-methionine + 3-Demethylubiquinol <=> S-Adenosyl-L-homocysteine + Ubiquinol (R12657, EC 2.1.1.64). Catalysed by 2-polyprenyl-6-hydroxyphenyl methylase / 3-demethylubiquinone-9 3-methyltransferase: RGQ30_08280.

Further reactions:
* 1,4-Dihydroxy-2-naphthoyl-CoA => 1,4-Dihydroxy-2-naphthoate. 1,4-Dihydroxy-2-naphthoyl-CoA + H2O <=> 1,4-Dihydroxy-2-naphthoate + CoA (R07262, EC 3.1.2.28). Catalysed by 1,4-dihydroxy-2-naphthoyl-CoA hydrolase: RGQ30_17090.
* Demethylmenaquinol => Menaquinol. Demethylmenaquinol + S-Adenosyl-L-methionine <=> Menaquinol + S-Adenosyl-L-homocysteine (R09736, EC 2.1.1.163). Catalysed by demethylmenaquinone methyltransferase / 2-methoxy-6-polyprenyl-1,4-benzoquinol methylase: ubiE.
* Phylloquinone => Phylloquinol. Phylloquinone + NADH + H+ <=> Phylloquinol + NAD+ (R03816, EC 1.6.5.2). Catalysed by NAD(P)H dehydrogenase (quinone): RGQ30_25730, RGQ30_20580; NAD(P)H dehydrogenase (quinone): RGQ30_26620, wrbA (RGQ30_19720).
* Links 2-Polyprenyl-3-methyl-6-methoxy-1,4-benzoquinone and 2-Polyprenyl-3-methyl-5-hydroxy-6-methoxy-1,4-benzoquinone. 2-Polyprenyl-3-methyl-6-methoxy-1,4-benzoquinone + Reduced acceptor + Oxygen <=> 2-Polyprenyl-3-methyl-5-hydroxy-6-methoxy-1,4-benzoquinone + Acceptor + H2O (R08775, EC 1.14.13.-). Catalysed by 3-demethoxyubiquinol 3-hydroxylase: coq7, RGQ30_21380.
* Menaquinone => Menaquinol. Menaquinone + H+ + NADH <=> Menaquinol + NAD+ (R02964, EC 1.6.5.2). Catalysed by NAD(P)H dehydrogenase (quinone): RGQ30_25730, RGQ30_20580; NAD(P)H dehydrogenase (quinone): RGQ30_26620, wrbA.
* 2-Polyprenyl-6-methoxyphenol + Oxygen <=> 2-Polyprenyl-6-methoxy-1,4-benzoquinone + H2O (R08773, EC 1.14.13.-). Catalysed by 2-octaprenyl-6-methoxyphenol hydroxylase: RGQ30_06530.
* 2-Polyprenyl-6-methoxy-1,4-benzoquinone + S-Adenosyl-L-methionine <=> 2-Polyprenyl-3-methyl-6-methoxy-1,4-benzoquinone + S-Adenosyl-L-homocysteine (R08774). Catalysed by demethylmenaquinone methyltransferase / 2-methoxy-6-polyprenyl-1,4-benzoquinol methylase: ubiE.

Modules complete in this genome:
* Ubiquinone biosynthesis, prokaryotes, chorismate (+ polyprenyl-PP) => ubiquinol (M00117)
